Organism: Lonepinella koalarum. Proteins placed by automatic annotation (unreviewed entries).

Sub-pathway: precorrin-2 from uroporphyrinogen III
Step 1 of 1: uroporphyrinogen-III C-methyltransferase (EC 2.1.1.107); sirohydrochlorin ferrochelatase (EC 4.99.1.4); precorrin-2 dehydrogenase (EC 1.3.1.76). Genes: cysG (EV692_1613, A0A4R1KUL1)
  uroporphyrinogen III + 2 S-adenosyl-L-methionine = precorrin-2 + 2 S-adenosyl-L-homocysteine + H(+) [RHEA:32459]
  siroheme + 2 H(+) = sirohydrochlorin + Fe(2+) [RHEA:24360]
  precorrin-2 + NAD(+) = sirohydrochlorin + NADH + 2 H(+) [RHEA:15613]

Pathway: siroheme biosynthesis (porphyrin-containing compound metabolism) in Lonepinella koalarum.
